# TAT
Organism: Homo sapiens
Evidence: text mining, prediction, high-throughput screens or automatic expansion of pathway diagrams; not curated as such by hand
Identifier: P17735
Protein name: Tyrosine aminotransferase

Text-mined or predicted regulation:
1. IRF1 (Interferon regulatory factor 1) induces transcription of TAT [ExTRI; PMID 12021315, 15659797, 15659847, 16305739]
2. SP1 (Transcription factor Sp1) induces transcription of TAT [ExTRI; PMID 15706661, 2657100, 7621073, 9566873]
3. TBP (TATA-box-binding protein) induces transcription of TAT [ExTRI; PMID 8680883, 9751712, 9814863]
4. SP3 (Transcription factor Sp3) induces transcription of TAT [ExTRI; PMID 15706661, 15869407]
5. BCL11B (B-cell lymphoma/leukemia 11B) induces transcription of TAT [ExTRI; PMID 12692243]
6. CEBPB (CCAAT/enhancer-binding protein beta) induces transcription of TAT [ExTRI; PMID 17251582]
7. DNMT1 (DNA (cytosine-5)-methyltransferase 1) induces transcription of TAT [ExTRI; PMID 9147420]
8. ESR1 (Estrogen receptor) induces transcription of TAT [ExTRI; PMID 19886840]
9. FOXA2 (Hepatocyte nuclear factor 3-beta) induces transcription of TAT [ExTRI; PMID 8101632]
10. GMEB1 (Glucocorticoid modulatory element-binding protein 1) induces transcription of TAT [ExTRI; PMID 10692587]
11. GRHL3 (Grainyhead-like protein 3 homolog) induces transcription of TAT [ExTRI; PMID 9445391]
12. HMGA1 (High mobility group protein HMG-I/HMG-Y) induces transcription of TAT [ExTRI; PMID 23392246]
13. IRF8 (Interferon regulatory factor 8) induces transcription of TAT [ExTRI; PMID 16305739]
14. JUN (Transcription factor Jun) induces transcription of TAT [ExTRI; PMID 9030359]
15. KAT5 (Histone acetyltransferase KAT5) induces transcription of TAT [ExTRI; PMID 8607265]
16. KAT7 (Histone acetyltransferase KAT7) induces transcription of TAT [ExTRI; PMID 17360565]
17. MYC (Myc proto-oncogene protein) induces transcription of TAT [ExTRI; PMID 17670825]
18. NCOA2 (Nuclear receptor coactivator 2) induces transcription of TAT [ExTRI; PMID 15459252]
19. NCOA3 (Nuclear receptor coactivator 3) induces transcription of TAT [ExTRI; PMID 16305739]
20. NFATC2 (Nuclear factor of activated T-cells, cytoplasmic 2) induces transcription of TAT [ExTRI; PMID 10207088]
21. NFE2L2 (Nuclear factor erythroid 2-related factor 2) induces transcription of TAT [ExTRI; PMID 19409485]
22. NFIC (Nuclear factor 1 C-type) induces transcription of TAT [ExTRI; PMID 2575210]
23. NR1I3 (Nuclear receptor subfamily 1 group I member 3) induces transcription of TAT [ExTRI; PMID 11093784]
24. PURA (Transcriptional activator protein Pur-alpha) induces transcription of TAT [ExTRI; PMID 9383706]
25. SATB1 (DNA-binding protein SATB1) induces transcription of TAT [ExTRI; PMID 15713622]
26. SP7 (Transcription factor Sp7) induces transcription of TAT [ExTRI; PMID 15713622]
27. TAF1 (Transcription initiation factor TFIID subunit 1) induces transcription of TAT [ExTRI; PMID 9751712]
28. TP53 (Cellular tumor antigen p53) induces transcription of TAT [ExTRI; PMID 22732402]
29. TP73 (Tumor protein p73) induces transcription of TAT [ExTRI; PMID 16135803]
30. YBX1 (Y-box-binding protein 1) induces transcription of TAT [ExTRI; PMID 10573156]
31. Transcription factors without a cited paper, each regulates transcription of TAT: CBX2, MYBL2 [ReMap, DoRothEA confidence D]; CEBPA, CTCF, EGR1, ETS1, FOXP1, TFAP2C [PAZAR, DoRothEA confidence D]; CREB1 [RegNetwork, TRED, DoRothEA confidence D]; HNF4A [ARACNe-GTEx, PAZAR, DoRothEA confidence D]; MAFF, MAFK [ENCODE-proximal]